Urea cycle in Piedraia hortae CBS 480.64

Class: Nitrogen metabolism. Proteins placed by automatic annotation (unreviewed entries).

Sub-pathway: L-ornithine and urea from L-arginine
Step 1 of 1: arginase (EC 3.5.3.1). Genes: K470DRAFT_255533 (A0A6A7C6F3)
  L-arginine + H2O = urea + L-ornithine [RHEA:20569]
